Protein lipoylation via endogenous pathway in Streptomyces eurocidicus

Class: Protein modification. Proteins placed by automatic annotation (unreviewed entries).

Sub-pathway: protein N(6)-(lipoyl)lysine from octanoyl-[acyl-carrier-protein]
Step 1 of 2: lipoyl(octanoyl) transferase (EC 2.3.1.181). Genes: lipB (AF335_01240, A0A2N8P217)
  octanoyl-[ACP] + L-lysyl-[protein] = N(6)-octanoyl-L-lysyl-[protein] + holo-[ACP] + H(+) [RHEA:17665]
Step 2 of 2: lipoyl synthase (EC 2.8.1.8). Genes: lipA (AF335_01245, A0A2N8P225)
  [[Fe-S] cluster scaffold protein carrying a second [4Fe-4S](2+) cluster] + N(6)-octanoyl-L-lysyl-[protein] + 2 oxidized [2Fe-2S]-[ferredoxin] + 2 S-adenosyl-L-methionine + 4 H(+) = [[Fe-S] cluster scaffold protein] + N(6)-[(R)-dihydrolipoyl]-L-lysyl-[protein] + 4 Fe(3+) + 2 hydrogen sulfide + 2 5'-deoxyadenosine + 2 L-methionine + 2 reduced [2Fe-2S]-[ferredoxin] [RHEA:16585]
